phaeogem Fistulifera solaris: PWY66-429
Organism: Fistulifera solaris
4 reactions and 26 genes.

1. acetyl-CoA carboxylase / biotin carboxylase 1 (ACETYL-COA-CARBOXYLTRANSFER-RXN)
   ATP + acetyl-CoA + hydrogencarbonate -> ADP + phosphate + malonyl-CoA + H+  (cytosol)
   Genes: (FisN_3Hh479 and FisN_3Lh479) or (FisN_19Lh141 and FisN_19Hh141) or (FisN_22Lh187 and FisN_39Lh002 and FisN_22Hh187 and FisN_39Hh002)

2. [acyl-carrier-protein] S-malonyltransferase (MALONYL-COA-ACP-TRANSACYL-RXN)
   malonyl-CoA + a soluble [acyl-carrier protein] -> coenzyme A + a malonyl-[acp]  (cytosol)
   Genes: FisN_23Hh068 and FisN_23Lh068

3. 3-oxoacyl-[acyl-carrier-protein] synthase II (3-OXOACYL-ACP-SYNTH-BASE-RXN)
   an acetyl-[acp] + a malonyl-[acp] + H+ -> a soluble [acyl-carrier protein] + an acetoacetyl-[acp] + CO2  (cytosol)
   Genes: (FisN_14Hh120 and FisN_14Lh120) or (FisN_17Lh243 and FisN_17Hh243) or (FisN_21Hh055 and FisN_21Lh055) or (FisN_17Lh241 and FisN_17Hh241) or (FisN_2Lh489 and FisN_2Hh489)

4. acetyl-CoA:[acyl-carrier-protein] S-acetyltransferase (ACP-S-ACETYLTRANSFER-RXN)
   acetyl-CoA + a soluble [acyl-carrier protein] <-> coenzyme A + an acetyl-[acp]  (cytosol)
   Genes: (FisN_2Lh226 and FisN_2Hh226) or (FisN_25Lh142 and FisN_25Hh142) or (FisN_3Lh038 and FisN_3Hh038)